Aromatic Compounds Degradation, B Ketoadipate pathway in Bartonella taylorii 8TBB
Subsystem of EMBL GEMs Bartonella taylorii 8TBB, a genome-scale metabolic model of Bartonella taylorii 8TBB. It holds 5 reactions.
The model file names no subsystems; reactions are grouped by the subsystem or pathway that their identifiers have in BiGG, VMH, KEGG or MetaCyc, so a group may be only a fragment of its pathway.

- 4-Hydroxybenzoate + H+ + Nicotinamide adenine dinucleotide phosphate - reduced + O2 -> H2O + Nicotinamide adenine dinucleotide phosphate + 3,4-Dihydroxybenzoate in the cytosol. 4 hydroxybenzoate NADPHoxygen oxidoreductase  3 hydroxylating (EC 1.14.13.33), no gene assigned.
- O2 + 3,4-Dihydroxybenzoate -> 2 H+ + Cis,cis-Butadiene-1,2,4-tricarboxylate in the cytosol. Protocatechuate 3 4 dioxygenase (EC 1.13.11.3), no gene assigned.
- H+ + Cis,cis-Butadiene-1,2,4-tricarboxylate -> 4-Carboxymuconolactone in the cytosol. MUCCY kt (EC 5.5.1.2), no gene assigned.
- H+ + 4-Carboxymuconolactone -> CO2 + 5-Oxo-4,5-dihydrofuran-2-acetate in the cytosol. 4CMLCL kt (EC 4.1.1.44), no gene assigned.
- H2O + 5-Oxo-4,5-dihydrofuran-2-acetate -> H+ + 3-Oxoadipate in the cytosol. 3-oxoadipate enol-lactone hydrolase (EC 3.1.1.24), no gene assigned.